One subsystem of EMBL GEMs Herbidospora mongoliensis NBRC 105882, a genome-scale metabolic model of Herbidospora mongoliensis NBRC 105882: 11 reactions and 12 genes.
The model file names no subsystems; reactions are grouped by the subsystem or pathway that their identifiers have in BiGG, VMH, KEGG or MetaCyc, so a group may be only a fragment of its pathway.

- Acetate + ATP <=> Acetyl phosphate + ADP in the cytosol. Acetate kinase (EC 2.7.2.15), encoded by WP_083958461.1.
- Acetate + ATP + CoA => Acetyl-CoA + AMP + Diphosphate in the cytosol. Acetyl-CoA synthetase (EC 6.2.1.1), encoded by WP_066360799.1 or WP_066373105.1.
- Acetaldehyde + CoA + NAD+ <=> Acetyl-CoA + H+ + NADH in the cytosol. Acetaldehyde dehydrogenase (acetylating) (EC 1.2.1.10), encoded by WP_066367365.1.
- Acetol + H+ + NADPH => (S)-Propane-1,2-diol + NADP+ in the cytosol. Aldose reductase (acetol), no gene assigned.
- L-Lactate <=> D-Lactate in the cytosol. Lactate racemase (EC 5.1.2.1), encoded by WP_066367315.1.
- Reduced glutathione + D-Lactaldehyde + NAD+ <=> H+ + (R)-S-Lactoylglutathione + NADH in the cytosol. D-Lactaldehyde NAD+ oxidoreductase (glutathione-formylating), encoded by WP_066362731.1.
- H+ + Oxaloacetate => CO2 + Pyruvate in the cytosol. Oxaloacetate decarboxylase (EC 4.1.1.3), encoded by WP_066361519.1.
- H+ + H2O + 1.5 O2 + Phosphate + Pyruvate => Acetyl phosphate + CO2 + 2 Hydrogen peroxide in the cytosol. Pyruvate Oxidase (2), encoded by WP_066361183.1.
- H+ + Pyruvate => Acetaldehyde + CO2 in the cytosol. Pyruvate decarboxylase (EC 4.1.1.1), encoded by WP_066368486.1.
- Acetaldehyde + H+ + NADH => Ethanol + NAD+ in the cytosol. Alcohol dehydrogenase  reverse rxn  acetaldehyde   ethanol (EC 1.1.1.71), encoded by WP_066366893.1.
- Ethanol + NAD+ <=> Acetaldehyde + H+ + NADH in the cytosol. Alcohol dehydrogenase (ethanol) (EC 1.1.1.71), encoded by WP_066362731.1 or WP_066366893.1 or WP_066367621.1 or WP_083958530.1.

Genes: WP_066367365.1, WP_083958461.1, WP_066360799.1, WP_066373105.1, WP_066366893.1, WP_066362731.1, WP_066367621.1, WP_083958530.1, WP_066367315.1, WP_066361519.1, WP_066361183.1, WP_066368486.1

Subsystem: Pyruvate metabolism